One subsystem of EMBL GEMs Moraxella caprae DSM 19149, a genome-scale metabolic model of Moraxella caprae DSM 19149: 110 reactions and 31 genes.
The model file names no subsystems; reactions are grouped by the subsystem or pathway that their identifiers have in BiGG, VMH, KEGG or MetaCyc, so a group may be only a fragment of its pathway.

1. 3-oxoacyl-[acyl-carrier-protein] reductase (n-C4:0), EC 1.1.1.100
   Acetoacetyl-ACP + H+ + NADPH <-> (3R)-3-Hydroxyacyl-[acyl-carrier protein] + NADP+  (cytosol)
   Genes: WP_029102292.1 or WP_029102888.1 or WP_029103912.1

2. 3-hydroxyacyl-[acyl-carrier-protein] dehydratase (n-C4:0), EC 4.2.1.58
   (3R)-3-Hydroxyacyl-[acyl-carrier protein] -> But-2-enoyl-[acyl-carrier protein] + H2O  (cytosol)
   Genes: WP_029102583.1

3. Enoyl-[acyl-carrier-protein] reductase (NADH) (n-C4:0), EC 2.3.1.-
   But-2-enoyl-[acyl-carrier protein] + H+ + NADH -> Butyryl-ACP (n-C4:0ACP) + NAD+  (cytosol)
   Genes: WP_029102464.1 or WP_029103473.1

4. 3-oxoacyl-[acyl-carrier-protein] synthase (n-C6:0), EC 2.3.1.86
   Butyryl-ACP (n-C4:0ACP) + H+ + Malonyl-[acyl-carrier protein] -> 3-Oxohexanoyl-[acyl-carrier protein] + Acyl carrier protein + CO2  (cytosol)
   Genes: WP_029102660.1 or WP_029103431.1

5. 3-oxoacyl-[acyl-carrier-protein] reductase (n-C6:0), EC 2.3.1.86
   3-Oxohexanoyl-[acyl-carrier protein] + H+ + NADPH <-> (R)-3-Hydroxyhexanoyl-[acyl-carrier protein] + NADP+  (cytosol)
   Genes: WP_029102292.1 or WP_029102888.1 or WP_029103912.1

6. 3-hydroxyacyl-[acyl-carrier-protein] dehydratase (n-C6:0), EC 4.2.1.59
   (R)-3-Hydroxyhexanoyl-[acyl-carrier protein] -> H2O + Trans-Hex-2-enoyl-[acyl-carrier protein]  (cytosol)
   Genes: WP_029102583.1

7. Enoyl-[acyl-carrier-protein] reductase (NADH) (n-C6:0), EC 2.3.1.-
   H+ + NADH + Trans-Hex-2-enoyl-[acyl-carrier protein] -> Hexanoyl-ACP (n-C6:0ACP) + NAD+  (cytosol)
   Genes: WP_029102464.1 or WP_029103473.1

8. 3-oxoacyl-[acyl-carrier-protein] synthase (n-C8:0), EC 2.3.1.86
   H+ + Hexanoyl-ACP (n-C6:0ACP) + Malonyl-[acyl-carrier protein] -> 3-Oxooctanoyl-[acyl-carrier protein] + Acyl carrier protein + CO2  (cytosol)
   Genes: WP_029102660.1 or WP_029103431.1

9. 3-oxoacyl-[acyl-carrier-protein] reductase (n-C8:0), EC 2.3.1.86
   3-Oxooctanoyl-[acyl-carrier protein] + H+ + NADPH <-> (R)-3-Hydroxyoctanoyl-[acyl-carrier protein] + NADP+  (cytosol)
   Genes: WP_029102292.1 or WP_029102888.1 or WP_029103912.1

10. 3-hydroxyacyl-[acyl-carrier-protein] dehydratase (n-C8:0), EC 4.2.1.59
   (R)-3-Hydroxyoctanoyl-[acyl-carrier protein] -> H2O + Trans-Oct-2-enoyl-[acyl-carrier protein]  (cytosol)
   Genes: WP_029102583.1

11. Enoyl-[acyl-carrier-protein] reductase (NADH) (n-C8:0), EC 2.3.1.-
   H+ + NADH + Trans-Oct-2-enoyl-[acyl-carrier protein] -> NAD+ + Octanoyl-ACP (n-C8:0ACP)  (cytosol)
   Genes: WP_029102464.1 or WP_029103473.1

12. 3-oxoacyl-[acyl-carrier-protein] synthase (n-C10:0), EC 2.3.1.86
   H+ + Malonyl-[acyl-carrier protein] + Octanoyl-ACP (n-C8:0ACP) -> 3-Oxodecanoyl-[acyl-carrier protein] + Acyl carrier protein + CO2  (cytosol)
   Genes: WP_029102660.1 or WP_029103431.1

13. 3-oxoacyl-[acyl-carrier-protein] reductase (n-C10:0), EC 2.3.1.86
   3-Oxodecanoyl-[acyl-carrier protein] + H+ + NADPH <-> (R)-3-Hydroxydecanoyl-[acyl-carrier protein] + NADP+  (cytosol)
   Genes: WP_029102292.1 or WP_029102888.1 or WP_029103912.1

14. 3-hydroxyacyl-[acyl-carrier-protein] dehydratase (n-C10:0), EC 4.2.1.59
   (R)-3-Hydroxydecanoyl-[acyl-carrier protein] -> H2O + Trans-Dec-2-enoyl-[acyl-carrier protein]  (cytosol)
   Genes: WP_029102583.1

15. Enoyl-[acyl-carrier-protein] reductase (NADH) (n-C10:0), EC 2.3.1.-
   H+ + NADH + Trans-Dec-2-enoyl-[acyl-carrier protein] -> Decanoyl-ACP (n-C10:0ACP) + NAD+  (cytosol)
   Genes: WP_029102464.1 or WP_029103473.1

16. 3-oxoacyl-[acyl-carrier-protein] synthase (n-C12:0), EC 2.3.1.86
   Decanoyl-ACP (n-C10:0ACP) + H+ + Malonyl-[acyl-carrier protein] -> 3-Oxododecanoyl-[acyl-carrier protein] + Acyl carrier protein + CO2  (cytosol)
   Genes: WP_029102660.1 or WP_029103431.1

17. 3-oxoacyl-[acyl-carrier-protein] reductase (n-C12:0), EC 2.3.1.86
   3-Oxododecanoyl-[acyl-carrier protein] + H+ + NADPH <-> (R)-3-Hydroxydodecanoyl-[acyl-carrier protein] + NADP+  (cytosol)
   Genes: WP_029102292.1 or WP_029102888.1 or WP_029103912.1

18. 3-hydroxyacyl-[acyl-carrier-protein] dehydratase (n-C12:0), EC 4.2.1.59
   (R)-3-Hydroxydodecanoyl-[acyl-carrier protein] -> H2O + Trans-Dodec-2-enoyl-[acyl-carrier protein]  (cytosol)
   Genes: WP_029102583.1

19. Enoyl-[acyl-carrier-protein] reductase (NADH) (n-C12:0), EC 2.3.1.-
   H+ + NADH + Trans-Dodec-2-enoyl-[acyl-carrier protein] -> Dodecanoyl-ACP (n-C12:0ACP) + NAD+  (cytosol)
   Genes: WP_029102464.1 or WP_029103473.1

20. 3-oxoacyl-[acyl-carrier-protein] synthase (n-C14:0), EC 2.3.1.86
   Dodecanoyl-ACP (n-C12:0ACP) + H+ + Malonyl-[acyl-carrier protein] -> 3-Oxotetradecanoyl-[acyl-carrier protein] + Acyl carrier protein + CO2  (cytosol)
   Genes: WP_029102660.1 or WP_029103431.1

21. 3-oxoacyl-[acyl-carrier-protein] reductase (n-C14:0), EC 2.3.1.86
   3-Oxotetradecanoyl-[acyl-carrier protein] + H+ + NADPH <-> (R)-3-Hydroxytetradecanoyl-[acyl-carrier protein] + NADP+  (cytosol)
   Genes: WP_029102292.1 or WP_029102888.1 or WP_029103912.1

22. 3-hydroxyacyl-[acyl-carrier-protein] dehydratase (n-C14:0), EC 4.2.1.59
   (R)-3-Hydroxytetradecanoyl-[acyl-carrier protein] -> H2O + Trans-Tetradec-2-enoyl-[acyl-carrier protein]  (cytosol)
   Genes: WP_029102583.1

23. Enoyl-[acyl-carrier-protein] reductase (NADH) (n-C14:0), EC 2.3.1.-
   H+ + NADH + Trans-Tetradec-2-enoyl-[acyl-carrier protein] -> Myristoyl-ACP (n-C14:0ACP) + NAD+  (cytosol)
   Genes: WP_029102464.1 or WP_029103473.1

24. 3-oxoacyl-[acyl-carrier-protein] synthase (n-C16:0), EC 2.3.1.86
   H+ + Malonyl-[acyl-carrier protein] + Myristoyl-ACP (n-C14:0ACP) -> 3-Oxohexadecanoyl-[acyl-carrier protein] + Acyl carrier protein + CO2  (cytosol)
   Genes: WP_029102660.1 or WP_029103431.1

25. 3-oxoacyl-[acyl-carrier-protein] reductase (n-C16:0), EC 2.3.1.86
   3-Oxohexadecanoyl-[acyl-carrier protein] + H+ + NADPH <-> R-3-hydroxypalmitoyl-[acyl-carrier protein] + NADP+  (cytosol)
   Genes: WP_029102292.1 or WP_029102888.1 or WP_029103912.1

26. 3-hydroxyacyl-[acyl-carrier-protein] dehydratase (n-C16:0), EC 4.2.1.59
   R-3-hydroxypalmitoyl-[acyl-carrier protein] -> H2O + Trans-Hexadec-2-enoyl-[acyl-carrier protein]  (cytosol)
   Genes: WP_029102583.1

27. Enoyl-[acyl-carrier-protein] reductase (NADH) (n-C16:0), EC 1.3.1.9
   H+ + NADH + Trans-Hexadec-2-enoyl-[acyl-carrier protein] -> NAD+ + Palmitoyl-ACP (n-C16:0ACP)  (cytosol)
   Genes: WP_029102464.1 or WP_029103473.1

28. 3-oxoacyl-[acyl-carrier-protein] synthase (n-C18:0), EC 2.3.1.41
   H+ + Malonyl-[acyl-carrier protein] + Palmitoyl-ACP (n-C16:0ACP) -> 3-Oxooctadecanoyl-[acyl-carrier protein] + Acyl carrier protein + CO2  (cytosol)
   Genes: WP_029102660.1 or WP_029103431.1

29. 3-oxoacyl-[acyl-carrier-protein] reductase (n-C18:0), EC 1.1.1.100
   3-Oxooctadecanoyl-[acyl-carrier protein] + H+ + NADPH <-> (R)-3-Hydroxyoctadecanoyl-[acyl-carrier protein] + NADP+  (cytosol)
   Genes: WP_029102292.1 or WP_029102888.1 or WP_029103912.1

30. 3-hydroxyacyl-[acyl-carrier-protein] dehydratase (n-C18:0), EC 4.2.1.61
   (R)-3-Hydroxyoctadecanoyl-[acyl-carrier protein] -> H2O + Trans-octadec-2-enoyl-[acyl-carrier protein]  (cytosol)
   Genes: WP_029102583.1

31. Enoyl-[acyl-carrier-protein] reductase (NADH) (n-C18:0), EC 1.3.1.9
   H+ + NADH + Trans-octadec-2-enoyl-[acyl-carrier protein] -> NAD+ + Octadecanoyl-ACP (n-C18:0ACP)  (cytosol)
   Genes: WP_029102464.1 or WP_029103473.1

32. Enoyl-[acyl-carrier-protein] reductase (NADPH) (n-C18:0), EC 1.3.1.10
   H+ + NADPH + Trans-octadec-2-enoyl-[acyl-carrier protein] -> NADP+ + Octadecanoyl-ACP (n-C18:0ACP)  (cytosol)
   Genes: WP_029102464.1

33. Acyl-[acyl-carrier-protein] synthetase (n-C14:0), EC 6.2.1.20
   Acyl carrier protein + ATP + Tetradecanoate (n-C14:0) -> AMP + Myristoyl-ACP (n-C14:0ACP) + Diphosphate  (cytosol)
   Genes: WP_029103511.1

34. Acyl-[acyl-carrier-protein] synthetase  (n-C14:1), EC 6.2.1.20
   Acyl carrier protein + ATP + Tetradecenoate (n-C14:1) -> AMP + Diphosphate + Cis-tetradec-7-enoyl-[acyl-carrier protein] (n-C14:1)  (cytosol)
   Genes: WP_029103511.1

35. 3-oxoacyl-[acyl-carrier-protein] synthase (n-C16:1), EC 2.3.1.41
   H+ + Malonyl-[acyl-carrier protein] + Cis-tetradec-7-enoyl-[acyl-carrier protein] (n-C14:1) -> 3-oxo-cis-palm-9-eoyl-[acyl-carrier protein] + Acyl carrier protein + CO2  (cytosol)
   Genes: WP_029102660.1

36. 3-oxoacyl-[acyl-carrier-protein] reductase (n-C16:1), EC 1.1.1.100
   3-oxo-cis-palm-9-eoyl-[acyl-carrier protein] + H+ + NADPH -> (R)-3-hydroxy-cis-palm-9-eoyl-[acyl-carrier protein] + NADP+  (cytosol)
   Genes: WP_029102292.1 or WP_029102888.1 or WP_029103912.1

37. 3-hydroxyacyl-[acyl-carrier-protein] dehydratase (n-C16:1), EC 4.2.1.61
   (R)-3-hydroxy-cis-palm-9-eoyl-[acyl-carrier protein] -> H2O + Trans-3-cis-9-palmitoleoyl-[acyl-carrier protein]  (cytosol)
   Genes: WP_029102583.1

38. Enoyl-[acyl-carrier-protein] reductase (NADH) (n-C16:1), EC 1.3.1.9
   H+ + NADH + Trans-3-cis-9-palmitoleoyl-[acyl-carrier protein] -> Cis-hexadec-9-enoyl-[acyl-carrier protein] (n-C16:1) + NAD+  (cytosol)
   Genes: WP_029102464.1 or WP_029103473.1

39. 3-oxoacyl-[acyl-carrier-protein] synthase (n-C18:1), EC 2.3.1.179
   H+ + Cis-hexadec-9-enoyl-[acyl-carrier protein] (n-C16:1) + Malonyl-[acyl-carrier protein] -> 3-oxo-cis-vacc-11-enoyl-[acyl-carrier protein] + Acyl carrier protein + CO2  (cytosol)
   Genes: WP_029102660.1 or WP_029103431.1

40. 3-oxoacyl-[acyl-carrier-protein] reductase (n-C18:1), EC 1.1.1.100
   3-oxo-cis-vacc-11-enoyl-[acyl-carrier protein] + H+ + NADPH -> (R)-3-hydroxy-cis-vacc-11-enoyl-[acyl-carrier protein] + NADP+  (cytosol)
   Genes: WP_029102292.1 or WP_029102888.1 or WP_029103912.1

41. 3-hydroxyacyl-[acyl-carrier-protein] dehydratase (n-C18:1), EC 4.2.1.61
   (R)-3-hydroxy-cis-vacc-11-enoyl-[acyl-carrier protein] -> H2O + Trans-3-cis-11-vacceoyl-[acyl-carrier protein]  (cytosol)
   Genes: WP_029102583.1

42. Enoyl-[acyl-carrier-protein] reductase (NADH) (n-C18:1), EC 1.3.1.9
   H+ + NADH + Trans-3-cis-11-vacceoyl-[acyl-carrier protein] -> NAD+ + Cis-octadec-11-enoyl-[acyl-carrier protein] (n-C18:1)  (cytosol)
   Genes: WP_029102464.1 or WP_029103473.1

43. Enoyl-[acyl-carrier-protein] reductase (NADPH) (n-C18:1), EC 1.3.1.10
   H+ + NADPH + Trans-3-cis-11-vacceoyl-[acyl-carrier protein] -> NADP+ + Cis-octadec-11-enoyl-[acyl-carrier protein] (n-C18:1)  (cytosol)
   Genes: WP_029102464.1

44. Acyl-[acyl-carrier-protein] synthetase  (n-C16:0), EC 6.2.1.20
   Acyl carrier protein + ATP + Hexadecanoate (n-C16:0) -> AMP + Palmitoyl-ACP (n-C16:0ACP) + Diphosphate  (cytosol)
   Genes: WP_029103511.1

45. Acyl-[acyl-carrier-protein] synthetase  (n-C16:1)
   Acyl carrier protein + ATP + Hexadecenoate (n-C16:1) -> AMP + Cis-hexadec-9-enoyl-[acyl-carrier protein] (n-C16:1) + Diphosphate  (cytosol)
   Genes: WP_029103511.1

46. Acyl-[acyl-carrier-protein] synthetase  (n-C18:1)
   Acyl carrier protein + ATP + Octadecenoate (n-C18:1) -> AMP + Cis-octadec-11-enoyl-[acyl-carrier protein] (n-C18:1) + Diphosphate  (cytosol)
   Genes: WP_029103511.1

47. Acyl-[acyl-carrier-protein] synthetase  (n-C18:0), EC 6.2.1.20
   Acyl carrier protein + ATP + Octadecanoate (n-C18:0) -> AMP + Octadecanoyl-ACP (n-C18:0ACP) + Diphosphate  (cytosol)
   Genes: WP_029103511.1

48. Acyl-[acyl-carrier-protein] synthetase  (n-C12:0), EC 6.2.1.
   Acyl carrier protein + ATP + Dodecanoate (n-C12:0) -> AMP + Dodecanoyl-ACP (n-C12:0ACP) + Diphosphate  (cytosol)
   Genes: WP_029103511.1

49. Acyl-[acyl-carrier-protein] synthetase  (n-C10:0), EC 6.2.1.20
   Acyl carrier protein + ATP + Decanoate (n-C10:0) -> AMP + Decanoyl-ACP (n-C10:0ACP) + Diphosphate  (cytosol)
   Genes: WP_029103511.1

50. Acyl-[acyl-carrier-protein] synthetase  (n-C8:0), EC 6.2.1.
   Acyl carrier protein + ATP + Octanoate (n-C8:0) -> AMP + Octanoyl-ACP (n-C8:0ACP) + Diphosphate  (cytosol)
   Genes: WP_029103511.1

51. Enoyl-[acyl-carrier-protein] reductase (NADPH) (n-C16:1), EC 1.3.1.10
   H+ + NADPH + Trans-3-cis-9-palmitoleoyl-[acyl-carrier protein] -> Cis-hexadec-9-enoyl-[acyl-carrier protein] (n-C16:1) + NADP+  (cytosol)
   Genes: WP_029102464.1

52. Enoyl-[acyl-carrier-protein] reductase (NADPH) (n-C16:0), EC 1.3.1.10
   H+ + NADPH + Trans-Hexadec-2-enoyl-[acyl-carrier protein] -> NADP+ + Palmitoyl-ACP (n-C16:0ACP)  (cytosol)
   Genes: WP_029102464.1

53. Enoyl-[acyl-carrier-protein] reductase (NADPH) (n-C14:0), EC 2.3.1.86
   H+ + NADPH + Trans-Tetradec-2-enoyl-[acyl-carrier protein] -> Myristoyl-ACP (n-C14:0ACP) + NADP+  (cytosol)
   Genes: WP_029102464.1

54. Enoyl-[acyl-carrier-protein] reductase (NADPH) (n-C12:0), EC 2.3.1.86
   H+ + NADPH + Trans-Dodec-2-enoyl-[acyl-carrier protein] -> Dodecanoyl-ACP (n-C12:0ACP) + NADP+  (cytosol)
   Genes: WP_029102464.1

55. Enoyl-[acyl-carrier-protein] reductase (NADPH) (n-C10:0), EC 2.3.1.86
   H+ + NADPH + Trans-Dec-2-enoyl-[acyl-carrier protein] -> Decanoyl-ACP (n-C10:0ACP) + NADP+  (cytosol)
   Genes: WP_029102464.1

56. Trans-2-decenoyl-ACP isomerase
   Trans-Dec-2-enoyl-[acyl-carrier protein] <-> Cis-dec-3-enoyl-[acyl-carrier protein] (n-C10:1)  (cytosol)

57. 3-oxoacyl-[acyl-carrier-protein] synthase (n-C12:1), EC 2.3.1.41
   Cis-dec-3-enoyl-[acyl-carrier protein] (n-C10:1) + H+ + Malonyl-[acyl-carrier protein] -> 3-oxo-cis-dodec-5-enoyl-[acyl-carrier protein] + Acyl carrier protein + CO2  (cytosol)
   Genes: WP_029102660.1

58. 3-oxoacyl-[acyl-carrier-protein] reductase (n-C12:1), EC 1.1.1.100
   3-oxo-cis-dodec-5-enoyl-[acyl-carrier protein] + H+ + NADPH -> (R)-3-hydroxy-cis-dodec-5-enoyl-[acyl-carrier protein] + NADP+  (cytosol)
   Genes: WP_029102292.1 or WP_029102888.1 or WP_029103912.1

59. 3-hydroxyacyl-[acyl-carrier-protein] dehydratase (n-C12:1), EC 4.2.1.61
   (R)-3-hydroxy-cis-dodec-5-enoyl-[acyl-carrier protein] -> H2O + Trans-3-cis-5-dodecenoyl-[acyl-carrier protein]  (cytosol)
   Genes: WP_029102583.1

60. Enoyl-[acyl-carrier-protein] reductase (NADH) (n-C12:1), EC 1.3.1.9
   H+ + NADH + Trans-3-cis-5-dodecenoyl-[acyl-carrier protein] -> Cis-dodec-5-enoyl-[acyl-carrier protein] (n-C12:1) + NAD+  (cytosol)
   Genes: WP_029102464.1 or WP_029103473.1

61. 3-oxoacyl-[acyl-carrier-protein] synthase (n-C14:1), EC 2.3.1.41
   Cis-dodec-5-enoyl-[acyl-carrier protein] (n-C12:1) + H+ + Malonyl-[acyl-carrier protein] -> 3-oxo-cis-myristol-7-eoyl-[acyl-carrier protein] + Acyl carrier protein + CO2  (cytosol)
   Genes: WP_029102660.1

62. 3-oxoacyl-[acyl-carrier-protein] reductase (n-C14:1), EC 1.1.1.100
   3-oxo-cis-myristol-7-eoyl-[acyl-carrier protein] + H+ + NADPH -> (R)-3-hydroxy-cis-myristol-7-eoyl-[acyl-carrier protein] + NADP+  (cytosol)
   Genes: WP_029102292.1 or WP_029102888.1 or WP_029103912.1

63. 3-hydroxyacyl-[acyl-carrier-protein] dehydratase (n-C14:1), EC 4.2.1.61
   (R)-3-hydroxy-cis-myristol-7-eoyl-[acyl-carrier protein] -> H2O + Trans-3-cis-7-myristoleoyl-[acyl-carrier protein]  (cytosol)
   Genes: WP_029102583.1

64. Enoyl-[acyl-carrier-protein] reductase (NADH) (n-C14:1), EC 1.3.1.9
   H+ + NADH + Trans-3-cis-7-myristoleoyl-[acyl-carrier protein] -> NAD+ + Cis-tetradec-7-enoyl-[acyl-carrier protein] (n-C14:1)  (cytosol)
   Genes: WP_029102464.1 or WP_029103473.1

65. Enoyl-[acyl-carrier-protein] reductase (NADPH) (n-C14:1), EC 1.3.1.10
   H+ + NADPH + Trans-3-cis-7-myristoleoyl-[acyl-carrier protein] -> NADP+ + Cis-tetradec-7-enoyl-[acyl-carrier protein] (n-C14:1)  (cytosol)
   Genes: WP_029102464.1

66. Enoyl-[acyl-carrier-protein] reductase (NADPH) (n-C12:1), EC 1.3.1.10
   H+ + NADPH + Trans-3-cis-5-dodecenoyl-[acyl-carrier protein] -> Cis-dodec-5-enoyl-[acyl-carrier protein] (n-C12:1) + NADP+  (cytosol)
   Genes: WP_029102464.1

67. Enoyl-[acyl-carrier-protein] reductase (NADPH) (n-C8:0), EC 2.3.1.86
   H+ + NADPH + Trans-Oct-2-enoyl-[acyl-carrier protein] -> NADP+ + Octanoyl-ACP (n-C8:0ACP)  (cytosol)
   Genes: WP_029102464.1

68. Enoyl-[acyl-carrier-protein] reductase (NADPH) (n-C6:0), EC 2.3.1.86
   H+ + NADPH + Trans-Hex-2-enoyl-[acyl-carrier protein] -> Hexanoyl-ACP (n-C6:0ACP) + NADP+  (cytosol)
   Genes: WP_029102464.1

69. Enoyl-[acyl-carrier-protein] reductase (NADPH) (n-C4:0), EC 2.3.1.86
   But-2-enoyl-[acyl-carrier protein] + H+ + NADPH -> Butyryl-ACP (n-C4:0ACP) + NADP+  (cytosol)
   Genes: WP_029102464.1

70. D-alanine-D-alanine ligase (reversible), EC 6.3.2.4
   2 D-Alanine + ATP <-> ADP + D-Alanyl-D-alanine + H+ + Phosphate  (cytosol)
   Genes: WP_029102329.1

71. UDP-N-acetylmuramoyl-L-alanyl-D-glutamyl-meso-2,6-diaminopimeloyl-D-alanyl-D-alanine synthetase, EC 6.3.2.10
   D-Alanyl-D-alanine + ATP + UDP-N-acetylmuramoyl-L-alanyl-D-gamma-glutamyl-meso-2,6-diaminopimelate -> ADP + H+ + Phosphate + UDP-N-acetylmuramoyl-L-alanyl-D-glutamyl-meso-2,6-diaminopimeloyl-D-alanyl-D-alanine  (cytosol)
   Genes: WP_029103307.1

72. Phospho-N-acetylmuramoyl-pentapeptide-transferase (meso-2,6-diaminopimelate), EC 2.7.8.13
   Undecaprenyl phosphate + UDP-N-acetylmuramoyl-L-alanyl-D-glutamyl-meso-2,6-diaminopimeloyl-D-alanyl-D-alanine -> Undecaprenyl-diphospho-N-acetylmuramoyl-L-alanyl-D-glutamyl-meso-2,6-diaminopimeloyl-D-alanyl-D-alanine + UMP  (cytosol)
   Genes: WP_029103306.1

73. UDP-N-acetylglucosamine-N-acetylmuramyl-(pentapeptide)pyrophosphoryl-undecaprenol N-acetylglucosamine transferase, EC 2.4.1.227
   UDP-N-acetyl-D-glucosamine + Undecaprenyl-diphospho-N-acetylmuramoyl-L-alanyl-D-glutamyl-meso-2,6-diaminopimeloyl-D-alanyl-D-alanine -> H+ + Undecaprenyl-diphospho-N-acetylmuramoyl-(N-acetylglucosamine)-L-ala-D-glu-meso-2,6-diaminopimeloyl-D-ala-D-ala + UDP  (cytosol)
   Genes: WP_029102335.1

74. Fatty-acid-CoA ligase (decanoate transport via vectoral Co-A coupling)
   ATP [cytosol] + CoA [cytosol] + Decanoate (n-C10:0) [periplasm] + H+ [periplasm] -> AMP [cytosol] + Decanoyl-CoA (n-C10:0CoA) [cytosol] + H+ [cytosol] + Diphosphate [cytosol]
   Genes: WP_029103877.1

75. Fatty-acid-CoA thioesterase (decanoate), EC 3.1.2.2
   Decanoyl-CoA (n-C10:0CoA) + H2O -> CoA + Decanoate (n-C10:0) + H+  (cytosol)
   Genes: WP_036387426.1

76. Fatty-acid-CoA ligase (dodecanoate transport via vectoral Co-A coupling)
   ATP [cytosol] + CoA [cytosol] + Dodecanoate (n-C12:0) [periplasm] + H+ [periplasm] -> AMP [cytosol] + Dodecanoyl-CoA (n-C12:0CoA) [cytosol] + H+ [cytosol] + Diphosphate [cytosol]
   Genes: WP_029103877.1

77. Fatty-acid-CoA thioesterase (dodecanoate), EC 3.1.2.2
   Dodecanoyl-CoA (n-C12:0CoA) + H2O -> CoA + Dodecanoate (n-C12:0) + H+  (cytosol)
   Genes: WP_036387426.1

78. Fatty-acid-CoA ligase (tetradecanoate transport via vectoral Co-A coupling)
   ATP [cytosol] + CoA [cytosol] + H+ [periplasm] + Tetradecanoate (n-C14:0) [periplasm] -> AMP [cytosol] + H+ [cytosol] + Diphosphate [cytosol] + Tetradecanoyl-CoA (n-C14:0CoA) [cytosol]
   Genes: WP_029103877.1

79. Fatty-acid-CoA thioesterase (tetradecanoate), EC 3.1.2.2
   H2O + Tetradecanoyl-CoA (n-C14:0CoA) -> CoA + H+ + Tetradecanoate (n-C14:0)  (cytosol)
   Genes: WP_029103270.1 or WP_036387426.1

80. Fatty-acid-CoA ligase (tetradecenoate transport via vectoral Co-A coupling)
   ATP [cytosol] + CoA [cytosol] + H+ [periplasm] + Tetradecenoate (n-C14:1) [periplasm] -> AMP [cytosol] + H+ [cytosol] + Diphosphate [cytosol] + Tetradecenoyl-CoA (n-C14:1CoA) [cytosol]
   Genes: WP_029103877.1

81. Fatty-acid-CoA thioesterase (tetradecenoate)
   H2O + Tetradecenoyl-CoA (n-C14:1CoA) -> CoA + H+ + Tetradecenoate (n-C14:1)  (cytosol)
   Genes: WP_036387426.1

82. Fatty-acid-CoA ligase (hexadecanoate transport via vectoral Co-A coupling)
   ATP [cytosol] + CoA [cytosol] + H+ [periplasm] + Hexadecanoate (n-C16:0) [periplasm] -> AMP [cytosol] + H+ [cytosol] + Palmitoyl-CoA (n-C16:0CoA) [cytosol] + Diphosphate [cytosol]
   Genes: WP_029103877.1

83. Fatty-acid-CoA thioesterase (hexadecanoate), EC 3.1.2.22
   H2O + Palmitoyl-CoA (n-C16:0CoA) -> CoA + H+ + Hexadecanoate (n-C16:0)  (cytosol)
   Genes: WP_029103270.1 or WP_036387426.1

84. Fatty-acid-CoA ligase (hexadecenoate transport via vectoral Co-A coupling)
   ATP [cytosol] + CoA [cytosol] + H+ [periplasm] + Hexadecenoate (n-C16:1) [periplasm] -> AMP [cytosol] + H+ [cytosol] + Hexadecenoyl-CoA (n-C16:1CoA) [cytosol] + Diphosphate [cytosol]
   Genes: WP_029103877.1

85. Fatty-acid-CoA thioesterase (hexadecenoate)
   H2O + Hexadecenoyl-CoA (n-C16:1CoA) -> CoA + H+ + Hexadecenoate (n-C16:1)  (cytosol)
   Genes: WP_029103270.1 or WP_036387426.1

86. Fatty-acid-CoA ligase (octadecanoate transport via vectoral Co-A coupling)
   ATP [cytosol] + CoA [cytosol] + H+ [periplasm] + Octadecanoate (n-C18:0) [periplasm] -> AMP [cytosol] + H+ [cytosol] + Diphosphate [cytosol] + Stearoyl-CoA (n-C18:0CoA) [cytosol]
   Genes: WP_029103877.1

87. Fatty-acid-CoA thioesterase (octadecanoate), EC 3.1.2.2
   H2O + Stearoyl-CoA (n-C18:0CoA) -> CoA + H+ + Octadecanoate (n-C18:0)  (cytosol)
   Genes: WP_036387426.1

88. Fatty-acid-CoA ligase (octadecenoate transport via vectoral Co-A coupling)
   ATP [cytosol] + CoA [cytosol] + H+ [periplasm] + Octadecenoate (n-C18:1) [periplasm] -> AMP [cytosol] + H+ [cytosol] + Octadecenoyl-CoA (n-C18:1CoA) [cytosol] + Diphosphate [cytosol]
   Genes: WP_029103877.1

89. Fatty-acid-CoA thioesterase (octadecenoate)
   H2O + Octadecenoyl-CoA (n-C18:1CoA) -> CoA + H+ + Octadecenoate (n-C18:1)  (cytosol)
   Genes: WP_036387426.1

90. Fatty-acid-CoA ligase (hexanoate transport via vectoral Co-A coupling)
   ATP [cytosol] + CoA [cytosol] + H+ [periplasm] + Hexanoate (n-C6:0) [periplasm] -> AMP [cytosol] + H+ [cytosol] + Hexanoyl-CoA (n-C6:0CoA) [cytosol] + Diphosphate [cytosol]
   Genes: WP_029103877.1

91. Fatty-acid-CoA thioesterase (hexanoate)
   H2O + Hexanoyl-CoA (n-C6:0CoA) -> CoA + H+ + Hexanoate (n-C6:0)  (cytosol)
   Genes: WP_036387426.1

92. Fatty-acid-CoA ligase (octanoate transport via vectoral Co-A coupling)
   ATP [cytosol] + CoA [cytosol] + H+ [periplasm] + Octanoate (n-C8:0) [periplasm] -> AMP [cytosol] + H+ [cytosol] + Octanoyl-CoA (n-C8:0CoA) [cytosol] + Diphosphate [cytosol]
   Genes: WP_029103877.1

93. Fatty-acid-CoA thioesterase (octanoate)
   H2O + Octanoyl-CoA (n-C8:0CoA) -> CoA + H+ + Octanoate (n-C8:0)  (cytosol)
   Genes: WP_036387426.1

94. Glucosamine-1-phosphate N-acetyltransferase, EC 2.3.1.157
   Acetyl-CoA + D-Glucosamine 1-phosphate -> N-Acetyl-D-glucosamine 1-phosphate + CoA + H+  (cytosol)
   Genes: WP_036387861.1

95. UDP-N-acetylglucosamine diphosphorylase, EC 2.7.7.23
   N-Acetyl-D-glucosamine 1-phosphate + H+ + UTP -> Diphosphate + UDP-N-acetyl-D-glucosamine  (cytosol)
   Genes: WP_036387861.1

96. UDP-N-acetylglucosamine 1-carboxyvinyltransferase, EC 2.5.1.7
   Phosphoenolpyruvate + UDP-N-acetyl-D-glucosamine -> Phosphate + UDP-N-acetyl-3-O-(1-carboxyvinyl)-D-glucosamine  (cytosol)
   Genes: WP_029103863.1

97. UDP-N-acetylenolpyruvoylglucosamine reductase, EC 1.3.1.98
   H+ + NADPH + UDP-N-acetyl-3-O-(1-carboxyvinyl)-D-glucosamine -> NADP+ + UDP-N-acetylmuramate  (cytosol)
   Genes: WP_029103675.1

98. UDP-N-acetylmuramoyl-L-alanine synthetase, EC 6.3.2.8
   L-Alanine + ATP + UDP-N-acetylmuramate -> ADP + H+ + Phosphate + UDP-N-acetylmuramoyl-L-alanine  (cytosol)
   Genes: WP_029102332.1

99. UDP-N-acetylmuramoyl-L-alanyl-D-glutamate synthetase, EC 6.3.2.9
   ATP + D-Glutamate + UDP-N-acetylmuramoyl-L-alanine -> ADP + H+ + Phosphate + UDP-N-acetylmuramoyl-L-alanyl-D-glutamate  (cytosol)
   Genes: WP_036387705.1

100. UDP-N-acetylmuramoyl-L-alanyl-D-glutamyl-meso-2,6-diaminopimelate synthetase, EC 6.3.2.13
   Meso-2,6-Diaminoheptanedioate + ATP + UDP-N-acetylmuramoyl-L-alanyl-D-glutamate -> ADP + H+ + Phosphate + UDP-N-acetylmuramoyl-L-alanyl-D-gamma-glutamyl-meso-2,6-diaminopimelate  (cytosol)
   Genes: WP_036387959.1

101. UTP-glucose-1-phosphate uridylyltransferase (irreversible), EC 2.7.7.9
   D-Glucose 1-phosphate + H+ + UTP -> Diphosphate + UDPglucose  (cytosol)
   Genes: WP_029102372.1

102. UDPglucose 6-dehydrogenase, EC 1.1.1.22
   H2O + 2 NAD+ + UDPglucose -> 3 H+ + 2 NADH + UDP-D-glucuronate  (cytosol)
   Genes: WP_029102374.1

103. Glutamine-fructose-6-phosphate transaminase, EC 2.6.1.16
   D-Fructose 6-phosphate + L-Glutamine -> D-Glucosamine 6-phosphate + L-Glutamate  (cytosol)
   Genes: WP_029102922.1

104. Phosphoglucosamine mutase, EC 5.4.2.10
   D-Glucosamine 1-phosphate <-> D-Glucosamine 6-phosphate  (cytosol)
   Genes: WP_029102701.1

105. Glutamate racemase, EC 5.1.1.3
   D-Glutamate <-> L-Glutamate  (cytosol)
   Genes: WP_029102302.1

106. Mannose-1-phosphate guanylyltransferase (GDP), EC 2.7.7.22
   GDP + H+ + D-Mannose 1-phosphate -> GDP-D-mannose + Phosphate  (cytosol)
   Genes: WP_029102370.1

107. GDP-mannose mannosyl hydrolase
   GDP-D-mannose + H2O -> GDP + H+ + D-Mannose  (cytosol)
   Genes: WP_029102369.1

108. Myo-inositol 1-phosphatase, EC 3.1.3.25
   H2O + 1D-myo-Inositol 1-phosphate -> Myo-Inositol + Phosphate  (cytosol)
   Genes: WP_029103330.1

109. Undecaprenyl-diphosphatase
   H2O + Undecaprenyl diphosphate -> H+ + Phosphate + Undecaprenyl phosphate  (cytosol)
   Genes: WP_029104032.1

110. Undecaprenyl-diphosphatase (periplasm)
   H2O + Undecaprenyl diphosphate -> H+ + Phosphate + Undecaprenyl phosphate  (extracellular space)
   Genes: WP_029104032.1

Subsystem: Cell Envelope Biosynthesis